Hydrogen sulfide biosynthesis in Marixanthomonas spongiae

Class: Sulfur metabolism. Proteins placed by automatic annotation (unreviewed entries).

Sub-pathway: sulfite from sulfate
Step 2 of 3: adenylyl-sulfate kinase (EC 2.7.1.25). Genes: cysC (DDV96_05725, A0A2U0I3S7)
  adenosine 5'-phosphosulfate + ATP = 3'-phosphoadenylyl sulfate + ADP + H(+) [RHEA:24152]
